F1LZK3
Organism: Rattus norvegicus (translated from human by orthology)
Evidence: text mining, prediction, high-throughput screens or automatic expansion of pathway diagrams; not curated as such by hand
Identifier: F1LZK3

Text-mined or predicted regulation:
1. Sp1 (Transcription factor Sp1) induces transcription of F1LZK3 [ExTRI; PMID 18811981]
2. Tp53 (Cellular tumor antigen p53) induces transcription of F1LZK3 [ExTRI, PAZAR, DoRothEA confidence D; PMID 18811981]
3. Transcription factors without a cited paper, each regulates transcription of F1LZK3: A0A8I5ZMQ8, Egr1, Foxa1 [PAZAR, DoRothEA confidence D]